A KEGG organism pathway
Organism: Empedobacter stercoris (Prokaryotes > Bacteria > Bacteroidota > Empedobacter)
Projected from a reference pathway through KEGG orthologs, so not all of it need apply to this organism.

Reactions:
- L-Alanine <=> D-Alanine (R00401, EC 5.1.1.1). Catalysed by Alr-MurF fusion protein: HNV03_11985.
- D-Alanine => D-Alanyl-D-alanine. ATP + 2 D-Alanine <=> ADP + Orthophosphate + D-Alanyl-D-alanine (R01150, EC 6.3.2.4). Catalysed by D-alanine-D-alanine ligase: HNV03_08460.
- D-Glutamine => D-Glutamate. D-Glutamine + H2O <=> D-Glutamate + Ammonia (R01579, EC 3.5.1.2). Catalysed by glutaminase: HNV03_00840, glsA (HNV03_05515).
- D-Glutamate => UDP-N-acetylmuramoyl-L-alanyl-D-glutamate. ATP + UDP-N-acetylmuramoyl-L-alanine + D-Glutamate <=> ADP + Orthophosphate + UDP-N-acetylmuramoyl-L-alanyl-D-glutamate (R02783, EC 6.3.2.9). Catalysed by UDP-N-acetylmuramoylalanine--D-glutamate ligase: murD (HNV03_09305).
- L-Glutamate <=> D-Glutamate (R00260, EC 5.1.1.3). Catalysed by glutamate racemase: murI (HNV03_05815), murI (HNV03_08530).
- LL-2,6-Diaminoheptanedioate <=> meso-2,6-Diaminoheptanedioate (R02735, EC 5.1.1.7). Catalysed by diaminopimelate epimerase: HNV03_00180.
- meso-2,6-Diaminoheptanedioate => L-Lysine. meso-2,6-Diaminoheptanedioate <=> L-Lysine + CO2 (R00451, EC 4.1.1.20). Catalysed by diaminopimelate decarboxylase: lysA (HNV03_01525).

Name of this pathway: D-Amino acid metabolism - Empedobacter stercoris
KEGG pathway este00470
Class: Metabolism > Metabolism of other amino acids
